LPS core biosynthesis in Samsonia erythrinae

Class: Bacterial outer membrane biogenesis. Proteins placed by automatic annotation (unreviewed entries).

Member: ADP-glyceromanno-heptose 6-epimerase (EC 5.1.3.20). Genes: hldD (EDC54_11615, A0A4R3VFN1)
  ADP-D-glycero-beta-D-manno-heptose = ADP-L-glycero-beta-D-manno-heptose [RHEA:17577]
Member: D-glycero-beta-D-manno-heptose-7-phosphate kinase (EC 2.7.1.167); D-glycero-beta-D-manno-heptose 1-phosphate adenylyltransferase (EC 2.7.7.70). Genes: hldE (EDC54_11032, A0A4R3VKA5)
  D-glycero-beta-D-manno-heptose 7-phosphate + ATP = D-glycero-beta-D-manno-heptose 1,7-bisphosphate + ADP + H(+) [RHEA:27473]
  D-glycero-beta-D-manno-heptose 1-phosphate + ATP + H(+) = ADP-D-glycero-beta-D-manno-heptose + diphosphate [RHEA:27465]
Member: lipid IVA 3-deoxy-D-manno-octulosonic acid transferase (EC 2.4.99.12); (Kdo)-lipid IVA 3-deoxy-D-manno-octulosonic acid transferase (EC 2.4.99.13). Genes: EDC54_1161 (A0A4R3VHT8)
  lipid IVA (E. coli) + CMP-3-deoxy-beta-D-manno-octulosonate = alpha-Kdo-(2->6)-lipid IVA (E. coli) + CMP + H(+) [RHEA:28066]
  alpha-Kdo-(2->6)-lipid IVA (E. coli) + CMP-3-deoxy-beta-D-manno-octulosonate = alpha-Kdo-(2->4)-alpha-Kdo-(2->6)-lipid IVA (E. coli) + CMP + H(+) [RHEA:28062]
Other members. Genes: EDC54_1167 (A0A4R3VE97)
